TSSC4: predicted functional interactions
Reactome functional interaction network. Organism: Homo sapiens.

- TSSC4 has a predicted functional interaction (classifier score) with AAR2 (0.92), ARGLU1 (0.93), EFTUD2 (0.88), SNRNP40 (0.91).